A KEGG organism pathway
Organism: Lysobacter auxotrophicus (Prokaryotes > Bacteria > other Gammaproteobacteria > Lysobacter)
Projected from a reference pathway through KEGG orthologs, so not all of it need apply to this organism.

## Genes
  nth (LA521A_12180): endonuclease III [K10773; EC 3.2.2.-, 4.2.99.18]
  ung (LA521A_03100): uracil-DNA glycosylase [K03648; EC 3.2.2.27]
  mutY (LA521A_26680): A/G-specific adenine glycosylase [K03575; EC 3.2.2.31]
  LA521A_25870: DNA-3-methyladenine glycosylase [K03652; EC 3.2.2.21]
  mutM (LA521A_01750): bifunctional DNA-formamidopyrimidine glycosylase/DNA-(apurinic or apyrimidinic site) lyase [K10563; EC 3.2.2.23, 4.2.99.18]
  LA521A_34190: endonuclease [K05522; EC 3.2.2.-, 4.2.99.18]
  LA521A_25520: DNA-3-methyladenine glycosylase [K01247; EC 3.2.2.21]
  LA521A_10330: DNA-3-methyladenine glycosylase 2 [K13529; EC 3.2.2.21]
  LA521A_29050: DNA-3-methyladenine glycosylase I [K01246; EC 3.2.2.20]
  LA521A_15100: UdgX family uracil-DNA binding protein [K21929; EC 3.2.2.27]
  xth (LA521A_02410): exodeoxyribonuclease III [K01142; EC 3.1.11.2]
  xth (LA521A_15240): exodeoxyribonuclease III [K01142; EC 3.1.11.2]
  LA521A_35800: exodeoxyribonuclease III [K01142; EC 3.1.11.2]
  polA (LA521A_02920): DNA polymerase I [K02335; EC 2.7.7.7]
  recJ (LA521A_20540): single-stranded-DNA-specific exonuclease RecJ [K07462; EC 3.1.-.-]
  ligA (LA521A_14600): NAD-dependent DNA ligase LigA [K01972; EC 6.5.1.2]

This pathway is Base excision repair - Lysobacter auxotrophicus.
KEGG pathway laux03410
Class: Genetic Information Processing > Replication and repair

Base excision repair (BER) is the predominant DNA damage repair pathway for the processing of small base lesions, derived from oxidation and alkylation damages. BER is normally defined as DNA repair initiated by lesion-specific DNA glycosylases and completed by either of the two sub-pathways: short-patch BER where only one nucleotide is replaced and long-patch BER where 2-13 nucleotides are replaced. Each sub-pathway of BER relies on the formation of protein complexes that assemble at the site of the DNA lesion and facilitate repair in a coordinated fashion. This process of complex formation appears to provide an increase in specificity and efficiency to the BER pathway, thereby facilitating the maintenance of genome integrity by preventing the accumulation of highly toxic repair intermediates.
